LPS core biosynthesis in Shewanella baltica OS155

Class: Bacterial outer membrane biogenesis. Proteins placed by automatic annotation (unreviewed entries).

Member: lipid IVA 3-deoxy-D-manno-octulosonic acid transferase (EC 2.4.99.12). Genes: Sbal_0060 (A3CYN3)
  lipid IVA (E. coli) + CMP-3-deoxy-beta-D-manno-octulosonate = alpha-Kdo-(2->6)-lipid IVA (E. coli) + CMP + H(+) [RHEA:28066]
Member: 3-deoxy-D-manno-octulosonic acid kinase (EC 2.7.1.166). Genes: kdkA (Sbal_0061, A3CYN4)
  an alpha-Kdo-(2->6)-lipid IVA + ATP = a 4-O-phospho-alpha-Kdo-(2->6)-lipid IVA + ADP + H(+) [RHEA:74271]
